Wybutosine-tRNA(Phe) biosynthesis in Drepanopeziza brunnea f. sp. 'multigermtubi' MB_m1

Class: tRNA modification. Proteins placed by automatic annotation (unreviewed entries).

Member: tRNA 4-demethylwyosine synthase (AdoMet-dependent) (EC 4.1.3.44). Genes: MBM_01987 (K1WQX3)
  N(1)-methylguanosine(37) in tRNA(Phe) + pyruvate + S-adenosyl-L-methionine = 4-demethylwyosine(37) in tRNA(Phe) + 5'-deoxyadenosine + L-methionine + CO2 + H2O [RHEA:36347]
Member: tRNA(Phe) (4-demethylwyosine(37)-C(7)) aminocarboxypropyltransferase (EC 2.5.1.114). Genes: MBM_06394 (K1X3B4)
  4-demethylwyosine(37) in tRNA(Phe) + S-adenosyl-L-methionine = 4-demethyl-7-[(3S)-3-amino-3-carboxypropyl]wyosine(37) in tRNA(Phe) + S-methyl-5'-thioadenosine + H(+) [RHEA:36355]
Member: tRNA(Phe) [7-(3-amino-3-carboxypropyl)wyosine(37)-O]-methyltransferase (EC 2.1.1.290); tRNA(Phe) {7-[3-amino-3-(methoxycarbonyl)propyl]wyosine(37)-N}-methoxycarbonyltransferase (EC 2.3.1.231). Genes: MBM_09582 (K1WHG2)
  7-[(3S)-3-amino-3-carboxypropyl]wyosine(37) in tRNA(Phe) + S-adenosyl-L-methionine = 7-[(3S)-(3-amino-3-methoxycarbonyl)propyl]wyosine(37) in tRNA(Phe) + S-adenosyl-L-homocysteine [RHEA:36903]
  7-[(3S)-(3-amino-3-methoxycarbonyl)propyl]wyosine(37) in tRNA(Phe) + S-adenosyl-L-methionine + CO2 = wybutosine(37) in tRNA(Phe) + S-adenosyl-L-homocysteine + 2 H(+) [RHEA:37119]
